DTTP biosynthesis in Castellaniella defragrans 65Phen

Class: Pyrimidine metabolism. Proteins placed by automatic annotation (unreviewed entries).

Member: thymidylate synthase (EC 2.1.1.45). Genes: thyA (BN940_16501, W8X1E1)
  dUMP + (6R)-5,10-methylene-5,6,7,8-tetrahydrofolate = 7,8-dihydrofolate + dTMP [RHEA:12104]
